Organism: Methylobacterium currus. Proteins placed by automatic annotation (unreviewed entries).

Sub-pathway: L-ornithine and urea from L-arginine
Step 1 of 1: arginase (EC 3.5.3.1). Genes: rocF (DA075_05455, A0A2R4WT28)
  L-arginine + H2O = urea + L-ornithine [RHEA:20569]

Pathway: urea cycle (nitrogen metabolism) in Methylobacterium currus.
